Organism: Elaeis guineensis
Source: MapMan bin assignment (PLAZA 5.0)

Genes assigned to this bin (1):
- p5.00_sc00118_p0016

MapMan bin: Secondary metabolism > terpenoids > terpene biosynthesis > isopentenyl phosphate kinase
Identifier: 9.1.4.1
Parent bin: Secondary metabolism > terpenoids > terpene biosynthesis
